Non-homologous end-joining - Sporomusa acidovorans
KEGG pathway sacv03450
Organism: Sporomusa acidovorans (Prokaryotes > Bacteria > other Bacillota > Sporomusa)
Projected from a reference pathway through KEGG orthologs, so not all of it need apply to this organism.
Only part of this genome's gene assignments is listed here.
Class: Genetic Information Processing > Replication and repair

Nonhomologous end joining (NHEJ) eliminates DNA double-strand breaks (DSBs) by direct ligation. NHEJ involves binding of the KU heterodimer to double-stranded DNA ends, recruitment of DNA-PKcs (MRX complex in yeast), processing of ends, and recruitment of the DNA ligase IV (LIG4)-XRCC4 complex, which brings about ligation. A recent study shows that bacteria accomplish NHEJ using just two proteins (Ku and DNA ligase), whereas eukaryotes require many factors. NHEJ repairs DSBs at all stages of the cell cycle, bringing about the ligation of two DNA DSBs without the need for sequence homology, and so is error-prone.

Genes
  ligD_1 (SPACI_033090): bifunctional non-homologous end joining protein LigD [K01971; EC 6.5.1.1]
  ligD_2 (SPACI_033110): bifunctional non-homologous end joining protein LigD [K01971; EC 6.5.1.1]
  ku (SPACI_033100): DNA end-binding protein Ku [K10979]
